MapMan bin: Vesicle trafficking > post-Golgi trafficking > clathrin coated vesicle (CCV) machinery > AP-4 vacuole cargo adaptor complex > large subunit epsilon (AP4E)
Species: Aquilegia oxysepala
Database: MapMan bin assignment (PLAZA 5.0)
Identifier: 22.3.1.5.1
Parent bin: Vesicle trafficking > post-Golgi trafficking > clathrin coated vesicle (CCV) machinery > AP-4 vacuole cargo adaptor complex

Genes assigned to this bin (1):
- Aqoxy2G03914
